# Fatty acid elongation - Pempheris klunzingeri
KEGG pathway pklu00062
Organism: Pempheris klunzingeri (Eukaryotes > Animals > Fishes > other Teleostei)
The steps and any description are KEGG's general ones. This genome's genes are matched to them by orthology.
Only part of this genome's gene assignments is listed here.
Class: Metabolism > Lipid metabolism

Fatty acid elongation in mitochondria (module M00085, complete in this genome):
(1) Acyl-CoA + Acetyl-CoA => 3-Oxoacyl-CoA. Acyl-CoA + Acetyl-CoA <=> CoA + 3-Oxoacyl-CoA (R00391, EC 2.3.1.16). Catalysed by acetyl-CoA acyltransferase 2: acaa2 (139203736); acetyl-CoA acyltransferase: hadhb (139218101).
(2) 3-Oxoacyl-CoA <=> (3S)-3-Hydroxyacyl-CoA. (3S)-3-Hydroxyacyl-CoA + NAD+ <=> 3-Oxoacyl-CoA + NADH + H+ (R01778, EC 1.1.1.211, 1.1.1.35). Catalysed by 3-hydroxyacyl-CoA dehydrogenase: hadh (139198817); enoyl-CoA hydratase / long-chain 3-hydroxyacyl-CoA dehydrogenase: hadhab (139212008).
(3) (3S)-3-Hydroxyacyl-CoA <=> trans-2,3-Dehydroacyl-CoA. (3S)-3-Hydroxyacyl-CoA <=> trans-2,3-Dehydroacyl-CoA + H2O (R02685, EC 4.2.1.17). Catalysed by enoyl-CoA hydratase: echs1 (139210788); enoyl-CoA hydratase / long-chain 3-hydroxyacyl-CoA dehydrogenase: hadhab.
(4) trans-2,3-Dehydroacyl-CoA => Acyl-CoA. Acyl-CoA + NADP+ <=> trans-2,3-Dehydroacyl-CoA + NADPH + H+ (R07162, EC 1.3.1.38). Catalysed by mitochondrial enoyl-[acyl-carrier protein] reductase / trans-2-enoyl-CoA reductase: mecr (139205234).
(5) From the substrate of step 1: Butanoyl-CoA + Acetyl-CoA => 3-Oxohexanoyl-CoA. Acetyl-CoA + Butanoyl-CoA <=> CoA + 3-Oxohexanoyl-CoA (R01177, EC 2.3.1.16). Catalysed by acetyl-CoA acyltransferase 2: acaa2; acetyl-CoA acyltransferase: hadhb.
(6) 3-Oxohexanoyl-CoA <=> (S)-Hydroxyhexanoyl-CoA. (S)-Hydroxyhexanoyl-CoA + NAD+ <=> 3-Oxohexanoyl-CoA + NADH + H+ (R04748, EC 1.1.1.211, 1.1.1.35). Catalysed by 3-hydroxyacyl-CoA dehydrogenase: hadh; enoyl-CoA hydratase / long-chain 3-hydroxyacyl-CoA dehydrogenase: hadhab.
(7) (S)-Hydroxyhexanoyl-CoA <=> trans-Hex-2-enoyl-CoA. (S)-Hydroxyhexanoyl-CoA <=> trans-Hex-2-enoyl-CoA + H2O (R04749, EC 4.2.1.17). Catalysed by enoyl-CoA hydratase: echs1; enoyl-CoA hydratase / long-chain 3-hydroxyacyl-CoA dehydrogenase: hadhab.
(8) trans-Hex-2-enoyl-CoA => Hexanoyl-CoA. trans-Hex-2-enoyl-CoA + NADPH + H+ <=> Hexanoyl-CoA + NADP+ (R06985, EC 1.3.1.38). Catalysed by mitochondrial enoyl-[acyl-carrier protein] reductase / trans-2-enoyl-CoA reductase: mecr.
(9) Hexanoyl-CoA + Acetyl-CoA => 3-Oxooctanoyl-CoA. Hexanoyl-CoA + Acetyl-CoA <=> CoA + 3-Oxooctanoyl-CoA (R04747, EC 2.3.1.16). Catalysed by acetyl-CoA acyltransferase 2: acaa2; acetyl-CoA acyltransferase: hadhb.
(10) 3-Oxooctanoyl-CoA <=> (S)-3-Hydroxyoctanoyl-CoA. (S)-3-Hydroxyoctanoyl-CoA + NAD+ <=> 3-Oxooctanoyl-CoA + NADH + H+ (R04745, EC 1.1.1.211, 1.1.1.35). Catalysed by 3-hydroxyacyl-CoA dehydrogenase: hadh; enoyl-CoA hydratase / long-chain 3-hydroxyacyl-CoA dehydrogenase: hadhab.
(11) (S)-3-Hydroxyoctanoyl-CoA <=> trans-Oct-2-enoyl-CoA. (S)-3-Hydroxyoctanoyl-CoA <=> trans-Oct-2-enoyl-CoA + H2O (R04746, EC 4.2.1.17). Catalysed by enoyl-CoA hydratase: echs1; enoyl-CoA hydratase / long-chain 3-hydroxyacyl-CoA dehydrogenase: hadhab.
(12) trans-Oct-2-enoyl-CoA => Octanoyl-CoA. Octanoyl-CoA + NADP+ <=> trans-Oct-2-enoyl-CoA + NADPH + H+ (R03776, EC 1.3.1.38). Catalysed by mitochondrial enoyl-[acyl-carrier protein] reductase / trans-2-enoyl-CoA reductase: mecr.
(13) Octanoyl-CoA + Acetyl-CoA => 3-Oxodecanoyl-CoA. Octanoyl-CoA + Acetyl-CoA <=> CoA + 3-Oxodecanoyl-CoA (R03778, EC 2.3.1.16). Catalysed by acetyl-CoA acyltransferase 2: acaa2; acetyl-CoA acyltransferase: hadhb.
(14) 3-Oxodecanoyl-CoA <=> (S)-Hydroxydecanoyl-CoA. (S)-Hydroxydecanoyl-CoA + NAD+ <=> 3-Oxodecanoyl-CoA + NADH + H+ (R04743, EC 1.1.1.211, 1.1.1.35). Catalysed by 3-hydroxyacyl-CoA dehydrogenase: hadh; enoyl-CoA hydratase / long-chain 3-hydroxyacyl-CoA dehydrogenase: hadhab.
(15) (S)-Hydroxydecanoyl-CoA <=> trans-Dec-2-enoyl-CoA. (S)-Hydroxydecanoyl-CoA <=> trans-Dec-2-enoyl-CoA + H2O (R04744, EC 4.2.1.17). Catalysed by enoyl-CoA hydratase: echs1; enoyl-CoA hydratase / long-chain 3-hydroxyacyl-CoA dehydrogenase: hadhab.
(16) trans-Dec-2-enoyl-CoA => Decanoyl-CoA. Decanoyl-CoA + NADP+ <=> trans-Dec-2-enoyl-CoA + NADPH + H+ (R04753, EC 1.3.1.38). Catalysed by mitochondrial enoyl-[acyl-carrier protein] reductase / trans-2-enoyl-CoA reductase: mecr.
(17) Decanoyl-CoA + Acetyl-CoA => 3-Oxododecanoyl-CoA. Decanoyl-CoA + Acetyl-CoA <=> CoA + 3-Oxododecanoyl-CoA (R04742, EC 2.3.1.16). Catalysed by acetyl-CoA acyltransferase 2: acaa2; acetyl-CoA acyltransferase: hadhb.
(18) 3-Oxododecanoyl-CoA <=> (S)-3-Hydroxydodecanoyl-CoA. (S)-3-Hydroxydodecanoyl-CoA + NAD+ <=> 3-Oxododecanoyl-CoA + NADH + H+ (R04741, EC 1.1.1.211, 1.1.1.35). Catalysed by 3-hydroxyacyl-CoA dehydrogenase: hadh; enoyl-CoA hydratase / long-chain 3-hydroxyacyl-CoA dehydrogenase: hadhab.
(19) (S)-3-Hydroxydodecanoyl-CoA <=> 2-trans-Dodecenoyl-CoA. (S)-3-Hydroxydodecanoyl-CoA <=> 2-trans-Dodecenoyl-CoA + H2O (R04170, EC 4.2.1.17). Catalysed by enoyl-CoA hydratase: echs1; enoyl-CoA hydratase / long-chain 3-hydroxyacyl-CoA dehydrogenase: hadhab.
(20) 2-trans-Dodecenoyl-CoA => Lauroyl-CoA. Lauroyl-CoA + NADP+ <=> 2-trans-Dodecenoyl-CoA + NADPH + H+ (R03856, EC 1.3.1.38). Catalysed by mitochondrial enoyl-[acyl-carrier protein] reductase / trans-2-enoyl-CoA reductase: mecr.
(21) Lauroyl-CoA + Acetyl-CoA => 3-Oxotetradecanoyl-CoA. Lauroyl-CoA + Acetyl-CoA <=> CoA + 3-Oxotetradecanoyl-CoA (R03858, EC 2.3.1.16). Catalysed by acetyl-CoA acyltransferase 2: acaa2; acetyl-CoA acyltransferase: hadhb.
(22) 3-Oxotetradecanoyl-CoA <=> (S)-3-Hydroxytetradecanoyl-CoA. (S)-3-Hydroxytetradecanoyl-CoA + NAD+ <=> 3-Oxotetradecanoyl-CoA + NADH (R04739, EC 1.1.1.211, 1.1.1.35). Catalysed by 3-hydroxyacyl-CoA dehydrogenase: hadh; enoyl-CoA hydratase / long-chain 3-hydroxyacyl-CoA dehydrogenase: hadhab.
(23) (S)-3-Hydroxytetradecanoyl-CoA <=> trans-Tetradec-2-enoyl-CoA. (S)-3-Hydroxytetradecanoyl-CoA <=> trans-Tetradec-2-enoyl-CoA + H2O (R04740, EC 4.2.1.17). Catalysed by enoyl-CoA hydratase: echs1; enoyl-CoA hydratase / long-chain 3-hydroxyacyl-CoA dehydrogenase: hadhab.
(24) trans-Tetradec-2-enoyl-CoA => Tetradecanoyl-CoA. Tetradecanoyl-CoA + NADP+ <=> trans-Tetradec-2-enoyl-CoA + NADPH + H+ (R03989, EC 1.3.1.38). Catalysed by mitochondrial enoyl-[acyl-carrier protein] reductase / trans-2-enoyl-CoA reductase: mecr.
(25) Tetradecanoyl-CoA + Acetyl-CoA => 3-Oxopalmitoyl-CoA. Tetradecanoyl-CoA + Acetyl-CoA <=> CoA + 3-Oxopalmitoyl-CoA (R03991, EC 2.3.1.16). Catalysed by acetyl-CoA acyltransferase 2: acaa2; acetyl-CoA acyltransferase: hadhb.
(26) 3-Oxopalmitoyl-CoA <=> (S)-3-Hydroxyhexadecanoyl-CoA. (S)-3-Hydroxyhexadecanoyl-CoA + NAD+ <=> 3-Oxopalmitoyl-CoA + NADH + H+ (R04737, EC 1.1.1.211, 1.1.1.35). Catalysed by 3-hydroxyacyl-CoA dehydrogenase: hadh; enoyl-CoA hydratase / long-chain 3-hydroxyacyl-CoA dehydrogenase: hadhab.
(27) (S)-3-Hydroxyhexadecanoyl-CoA <=> trans-Hexadec-2-enoyl-CoA. (S)-3-Hydroxyhexadecanoyl-CoA <=> trans-Hexadec-2-enoyl-CoA + H2O (R04738, EC 4.2.1.17). Catalysed by enoyl-CoA hydratase: echs1; enoyl-CoA hydratase / long-chain 3-hydroxyacyl-CoA dehydrogenase: hadhab.
(28) trans-Hexadec-2-enoyl-CoA => Palmitoyl-CoA. Palmitoyl-CoA + NADP+ <=> trans-Hexadec-2-enoyl-CoA + NADPH + H+ (R01278, EC 1.3.1.38). Catalysed by mitochondrial enoyl-[acyl-carrier protein] reductase / trans-2-enoyl-CoA reductase: mecr.

Further reactions:
- Palmitoyl-CoA => Hexadecanoic acid. Palmitoyl-CoA + H2O <=> CoA + Hexadecanoic acid (R01274, EC 3.1.2.2, 3.1.2.22). Catalysed by palmitoyl-protein thioesterase: 139204876, ppt2b (139215606), ppt1 (139216056); acyl-coenzyme A thioesterase 7: acot7 (139210249).
- Malonyl-CoA + Very-long-chain acyl-CoA => Very-long-chain 3-oxoacyl-CoA. Very-long-chain acyl-CoA + Malonyl-CoA <=> Very-long-chain 3-oxoacyl-CoA + CO2 + CoA (R10825, EC 2.3.1.199). Catalysed by elongation of very long chain fatty acids protein 5: elovl5 (139210574); elongation of very long chain fatty acids protein 4: elovl8b (139202389), elovl4a (139205693), elovl8a (139214166), 139217496; elongation of very long chain fatty acids protein 7: elovl7a (139203965).
- Very-long-chain 3-oxoacyl-CoA => Very-long-chain (3R)-3-hydroxyacyl-CoA. Very-long-chain (3R)-3-hydroxyacyl-CoA + NADP+ <=> Very-long-chain 3-oxoacyl-CoA + NADPH + H+ (R10826, EC 1.1.1.330). Catalysed by 17beta-estradiol 17-dehydrogenase / very-long-chain 3-oxoacyl-CoA reductase: hsd17b12a (139201658), hsd17b12b (139204216), hsd20b2 (139213357).
- Very-long-chain (3R)-3-hydroxyacyl-CoA => Very-long-chain trans-2,3-dehydroacyl-CoA. Very-long-chain (3R)-3-hydroxyacyl-CoA <=> Very-long-chain trans-2,3-dehydroacyl-CoA + H2O (R10827, EC 4.2.1.134). Catalysed by very-long-chain (3R)-3-hydroxyacyl-CoA dehydratase: hacd3 (139200957), 139200994, hacd2 (139208385), hacd1 (139221300), hacd4 (139222882).
- Very-long-chain trans-2,3-dehydroacyl-CoA => Long-chain acyl-CoA. Very-long-chain acyl-CoA + NADP+ <=> Very-long-chain trans-2,3-dehydroacyl-CoA + NADPH + H+ (R10828, EC 1.3.1.93). Catalysed by very-long-chain enoyl-CoA reductase: tecrb (139198933), tecra (139216618), tecrl2a (139221119).
- Long-chain acyl-CoA => Long-chain fatty acid. Long-chain acyl-CoA + H2O <=> Long-chain fatty acid + CoA (R09450, EC 3.1.2.2). Catalysed by acyl-coenzyme A thioesterase THEM4: them4 (139205477); acyl-coenzyme A thioesterase 7: acot7; acyl-coenzyme A thioesterase MBLAC2: mblac2 (139204012).

Modules complete in this genome:
- Fatty acid elongation in endoplasmic reticulum (M00415)
- Fatty acid elongation in mitochondria (M00085)
